Pyrimidine salvage in Turicibacter H121

Genome GCF_001543345.1 (Erysipelotrichia); 10 of 11 orthologous groups present.

- Cdd, Cytidine deaminase (COG0295; EC 3.5.4.5): AT726_RS09795 (WP_055276331.1, 134 aa), AT726_RS10795 (WP_082704901.1, 132 aa)
  (1) cytidine + H2O + H(+) = uridine + NH4(+). (2) 2'-deoxycytidine + H2O + H(+) = 2'-deoxyuridine + NH4(+)
- SsnA, Cytosine deaminase (COG0402; EC 3.5.4.1): AT726_RS03880 (WP_068759096.1, 439 aa)
  cytosine + H2O + H(+) = uracil + NH4(+)
- Upp, Uracil phosphoribosyltransferase (COG0035; EC 2.4.2.9): AT726_RS04310 (WP_055242786.1, 209 aa)
  UMP + diphosphate = 5-phospho-alpha-D-ribose 1-diphosphate + uracil
- PyrR, Uracil phosphoribosyltransferase (COG2065; EC 2.4.2.9): AT726_RS06980 (WP_055243372.1, 176 aa)
  UMP + diphosphate = 5-phospho-alpha-D-ribose 1-diphosphate + uracil
- Udk, Uridine kinase (COG0572; EC 2.7.1.48): AT726_RS00195 (WP_055243222.1, 206 aa)
  (1) uridine + ATP = UMP + ADP + H(+). (2) cytidine + ATP = CMP + ADP + H(+)
- DeoA, Thymidine phosphorylase (COG0213; EC 2.4.2.4): AT726_RS01750 (WP_144436939.1, 433 aa)
  thymidine + phosphate = 2-deoxy-alpha-D-ribose 1-phosphate + thymine
- NrdB, Ribonucleotide reductase beta subunit (COG0208; EC 1.17.4.1): AT726_RS00910 (WP_055241459.1, 321 aa)
  a 2'-deoxyribonucleoside 5'-diphosphate + [thioredoxin]-disulfide + H2O = a ribonucleoside 5'-diphosphate + [thioredoxin]-dithiol
- NrdA, Ribonucleotide reductase alpha subunit (COG0209; EC 1.17.4.1): AT726_RS00915 (WP_068758827.1, 694 aa)
  a 2'-deoxyribonucleoside 5'-diphosphate + [thioredoxin]-disulfide + H2O = a ribonucleoside 5'-diphosphate + [thioredoxin]-dithiol
- Tdk, Thymidine kinase (COG1435; EC 2.7.1.21): AT726_RS04890 (WP_055244332.1, 200 aa)
  thymidine + ATP = dTMP + ADP + H(+)
- URH1, Pyrimidine-specific ribonucleoside hydrolase (COG1957; EC 3.2.2.8): AT726_RS07080 (WP_068759289.1, 310 aa)
  a pyrimidine ribonucleoside + H2O = a pyrimidine nucleobase + D-ribose
Not found in this genome: Udp (COG2820)
